UTP3: predicted functional interactions
Reactome functional interaction network. Organism: Homo sapiens.

UTP3 has a predicted functional interaction (classifier score) with AATF (0.93), BYSL (0.96), DIMT1 (0.91), DNTTIP2 (0.97), MRPS12 (0.89), NAT10 (0.89), NGDN (0.96), NOL10 (0.95), PNO1 (0.96), RPS17 (0.89), RPS19 (0.89), RPS4X (0.89), RSL1D1 (0.88).